AMP biosynthesis via salvage pathway in Sphaerosporella brunnea

Class: Purine metabolism. Proteins placed by automatic annotation (unreviewed entries).

Sub-pathway: AMP from adenine
Step 1 of 1: adenine phosphoribosyltransferase (EC 2.4.2.7). Genes: FN846DRAFT_778525 (A0A5J5EWZ6)
  AMP + diphosphate = 5-phospho-alpha-D-ribose 1-diphosphate + adenine [RHEA:16609]

Sub-pathway: AMP from adenosine
Step 1 of 1: adenosine kinase (EC 2.7.1.20). Genes: FN846DRAFT_904527 (A0A5J5F3U0)
  adenosine + ATP = AMP + ADP + H(+) [RHEA:20824]
